# Pseudonocardia alni Shahu

Carbohydrate-active enzymes of this genome, by CAZy family (locus or protein name [GenBank protein]).
Taxonomy ID: 33907
Lineage: cellular organisms; Bacteria; Bacillati; Actinomycetota; Actinomycetes; Pseudonocardiales; Pseudonocardiaceae; Pseudonocardia
Glycoside Hydrolases (GH) in 36 proteins; GlycosylTransferases (GT) in 70 proteins; Carbohydrate Esterases (CE) in 9 proteins; Carbohydrate-Binding Modules (CBM) in 6 proteins

GH3
  PaSha_04675 [WFG42851.1]
  PaSha_01670 [WFG42377.1]
GH13
  PaSha_00280 (TreY) [WFG42146.1]
  PaSha_05200 [WFG42940.1]
  PaSha_16780 (TreS) [WFG46831.1]
  PaSha_16785 [WFG44843.1]
  PaSha_18170 (fragment) [WFG45059.1]
  PaSha_13105 [WFG46748.1]
GH15
  PaSha_06990 [WFG43233.1]
GH16
  PaSha_04045 [WFG42756.1]
  PaSha_09800 [WFG43683.1]
  PaSha_07860 [WFG43367.1]
  PaSha_05745 [WFG43032.1]
  PaSha_07865 [WFG43368.1]
  PaSha_07570 (fragment) [WFG43324.1]
  PaSha_22115 [WFG45692.1]
  PaSha_17265 [WFG44920.1]
  PaSha_28195 [WFG47428.1]
GH39
  PaSha_24250 [WFG46016.1]
GH42
  PaSha_12180 [WFG44070.1]
GH57
  PaSha_16885 [WFG44860.1]
GH65
  PaSha_24090 [WFG45990.1]
GH77
  PaSha_08185 (MalQ) [WFG43423.1]
GH183
  PaSha_21775 [WFG45635.1]
GH184
  PaSha_11345 [WFG43933.1]
  PaSha_28495 [WFG47384.1]
GHnc
  PaSha_06750 [WFG43192.1]
  PaSha_06970 [WFG43229.1]
  PaSha_05555 [WFG46555.1]
  PaSha_11915 [WFG46726.1]
GHnc+CBM50
  PaSha_13250 [WFG44252.1]
  PaSha_13270 [WFG44255.1]
GT1
  PaSha_10210 (fragment) [WFG43751.1]
  PaSha_19190 [WFG45218.1]
  PaSha_27295 [WFG47185.1]
  PaSha_05165 [WFG46550.1]
  PaSha_27465 [WFG47211.1]
GT2
  PaSha_09935 [WFG43703.1]
  PaSha_10085 [WFG43730.1]
  PaSha_10175 [WFG43746.1]
  PaSha_11015 [WFG43881.1]
  PaSha_03590 [WFG42687.1]
  PaSha_09345 [WFG43606.1]
  PaSha_11020 [WFG43882.1]
  PaSha_07535 [WFG43320.1]
  PaSha_13625 (MftF) [WFG44314.1]
  PaSha_04150 [WFG42773.1]
  PaSha_04780 [WFG42870.1]
  PaSha_23780 [WFG45945.1]
  PaSha_19635 [WFG45290.1]
  PaSha_17270 [WFG44921.1]
  PaSha_25120 [WFG46159.1]
  PaSha_26250 [WFG46339.1]
  PaSha_23185 [WFG45862.1]
  PaSha_17255 [WFG46845.1]
  PaSha_10010 [WFG46666.1]
  PaSha_15900 [WFG44700.1]
  PaSha_23190 [WFG45863.1]
  PaSha_10030 [WFG46667.1]
  PaSha_17345 [WFG44933.1]
GT4
  PaSha_13800 (MshA) [WFG44341.1]
  PaSha_06065 (GlgA) [WFG43082.1]
  PaSha_17310 [WFG44929.1]
  PaSha_17245 [WFG44917.1]
  PaSha_14465 [WFG46771.1]
  PaSha_22100 [WFG45689.1]
  PaSha_17425 [WFG44945.1]
  PaSha_07185 [WFG46593.1]
  PaSha_17315 [WFG44930.1]
  PaSha_20035 (fragment) [WFG45349.1]
  PaSha_16755 [WFG44839.1]
  PaSha_17240 [WFG44916.1]
  PaSha_16880 [WFG44859.1]
  PaSha_19660 [WFG46901.1]
  PaSha_19275 [WFG45233.1]
  PaSha_16765 [WFG44841.1]
  PaSha_25140 [WFG47048.1]
GT20
  PaSha_12585 [WFG44134.1]
GT26
  PaSha_17395 [WFG44941.1]
GT28
  PaSha_00700 [WFG42218.1]
GT35
  PaSha_16790 (GlgP) [WFG44844.1]
GT39
  PaSha_07015 [WFG43238.1]
GT51
  PaSha_22065 [WFG45683.1]
  PaSha_12575 [WFG46742.1]
  PaSha_11670 [WFG46720.1]
  PaSha_10900 [WFG46696.1]
  PaSha_28445 [WFG47435.1]
  PaSha_19205 [WFG46887.1]
GT53
  PaSha_10005 [WFG43717.1]
  PaSha_10020 [WFG43719.1]
  PaSha_19465 [WFG45267.1]
  PaSha_23845 [WFG45955.1]
GT81
  PaSha_06090 [WFG43086.1]
GT85
  PaSha_10070 [WFG43727.1]
GT87
  PaSha_26010 [WFG47069.1]
GT119
  PaSha_10480 [WFG43795.1]
  PaSha_00705 (FtsW) [WFG42219.1]
  PaSha_17780 [WFG45007.1]
GTnc
  PaSha_10115 [WFG43735.1]
  PaSha_25125 (fragment) [WFG46160.1]
  PaSha_17305 [WFG44928.1]
  PaSha_17400 [WFG44942.1]
CE1
  PaSha_00035 [WFG42110.1]
CE3
  PaSha_15650 [WFG44659.1]
CE5
  PaSha_24485 [WFG46057.1]
CE9
  PaSha_03575 [WFG46504.1]
CE14
  PaSha_06155 (MshB) [WFG43099.1]
  PaSha_24720 [WFG47036.1]
  PaSha_06545 (McA) [WFG46578.1]
CE15
  PaSha_21090 (fragment) [WFG46935.1]
  PaSha_28235 (fragment) [WFG47430.1]
CBM48+GH13
  PaSha_00290 (TreZ) [WFG42148.1]
  PaSha_00275 (GlgX) [WFG42145.1]
  PaSha_16815 (GlgX) [WFG44848.1]
  PaSha_16750 (GlgB) [WFG44838.1]